CDP-diacylglycerol biosynthesis in Allopseudospirillum japonicum

Class: Phospholipid metabolism. Proteins placed by automatic annotation (unreviewed entries).

Sub-pathway: CDP-diacylglycerol from sn-glycerol 3-phosphate
Step 1 of 3: glycerol-3-phosphate 1-O-acyltransferase (EC 2.3.1.15). Genes: SAMN05421831_104187 (A0A1H6S193)
  sn-glycerol 3-phosphate + an acyl-CoA = a 1-acyl-sn-glycero-3-phosphate + CoA [RHEA:15325]
Step 3 of 3: phosphatidate cytidylyltransferase (EC 2.7.7.41). Genes: SAMN05421831_103106 (A0A1H6RJ02)
  a 1,2-diacyl-sn-glycero-3-phosphate + CTP + H(+) = a CDP-1,2-diacyl-sn-glycerol + diphosphate [RHEA:16229]
